Organism: Lotus japonicus
Source: MapMan bin assignment (PLAZA 5.0)

Genes assigned to this bin (1):
- Lj5g0023557

MapMan bin: Protein biosynthesis > organelle machinery > plastidial ribosome > plastidial ribosome-associated proteins > ribosome biogenesis factor (PAC)
Identifier: 17.7.2.3.2
Parent bin: Protein biosynthesis > organelle machinery > plastidial ribosome > plastidial ribosome-associated proteins
